Cellular respiration > tricarboxylic acid cycle > succinate dehydrogenase complex > components > membrane-anchor component SDH3
Aegilops tauschii, MapMan bin assignment (PLAZA 5.0)

Identifier: 2.3.6.1.3
Parent bin: Cellular respiration > tricarboxylic acid cycle > succinate dehydrogenase complex > components

Genes assigned to this bin (2):
- AET2Gv20470200
- AET2Gv21276100
